L-leucine biosynthesis in Paracoccus aminovorans

Class: Amino-acid biosynthesis. Proteins placed by automatic annotation (unreviewed entries).

Sub-pathway: L-leucine from 3-methyl-2-oxobutanoate
Step 1 of 4: 2-isopropylmalate synthase (EC 2.3.3.13). Genes: leuA (SAMN04488021_10894, A0A1I2ZFP2), leuA (SAMN04488021_1429, A0A1I3DTC7)
  3-methyl-2-oxobutanoate + acetyl-CoA + H2O = (2S)-2-isopropylmalate + CoA + H(+) [RHEA:21524]
Step 2 of 4: 3-isopropylmalate dehydratase (EC 4.2.1.33). Genes: leuC (SAMN04488021_11234, A0A1I3A266), leuD (SAMN04488021_11236, A0A1I3A2V3)
  (2R,3S)-3-isopropylmalate = (2S)-2-isopropylmalate [RHEA:32287]
Step 3 of 4: 3-isopropylmalate dehydrogenase (EC 1.1.1.85). Genes: leuB (SAMN04488021_1694, A0A1I3FE76)
  (2R,3S)-3-isopropylmalate + NAD(+) = 4-methyl-2-oxopentanoate + CO2 + NADH [RHEA:32271]
Step 4 of 4: branched-chain-amino-acid transaminase (EC 2.6.1.42). Genes: ilvE (SAMN04488021_14522, A0A1I3E6J1)
  L-leucine + 2-oxoglutarate = 4-methyl-2-oxopentanoate + L-glutamate [RHEA:18321]
  L-isoleucine + 2-oxoglutarate = (S)-3-methyl-2-oxopentanoate + L-glutamate [RHEA:24801]
  L-valine + 2-oxoglutarate = 3-methyl-2-oxobutanoate + L-glutamate [RHEA:24813]
